glutathione-glutaredoxin redox reactions

Organism: Eucalyptus grandis
Source: EgrandisCyc enzyme list, placed on PMN pathways by enzyme name (computationally predicted pathway/genome database)

Reaction steps:
1. 2 glutathione + an oxidized glutaredoxin => glutathione disulfide + a reduced glutaredoxin (EC 1.8.4; PRODISULFREDUCT-A-RXN; spontaneous)
2. a protein with a disulfide bond + a reduced glutaredoxin => a protein with reduced L-cysteine residues + an oxidized glutaredoxin (EC 1.8.4; RXN0-7271)
   enzyme: glutaredoxin, encoded by Eucgr.A02563, Eucgr.J01833, Eucgr.K02975

Genes (3): Eucgr.A02563, Eucgr.J01833, Eucgr.K02975

Identifier: GLUT-REDOX-PWY
Pathway class: Reductant Biosynthesis
Evidence in the reference record: experimental

Summary (from the reference record of this pathway):
General background Thiols play several major roles in the cell; they help maintain the redox balance, keep a reduced environment, fight reactive oxygen and nitrogen species, and they are involved in the detoxification of many other toxins and stress-inducing factors (see glutathione-mediated detoxification ). In most organisms, the major thiol is the tripeptide glutathione (γ-Glu-Cys-Gly, known as GSH). Most of the glutathione pool is kept in its reduced form. For example, in E. coli, the ratio of reduced to oxidized glutathione is 200:1[PMID 11544348]. The functionality of GSH largely depends on its being in a reduced form. About this pathway Oxidative damage to proteins often results in the formation of mixed disulfides within the polypetides. A primary defense against this damage is mediated by the action of GSH-dependent thiol-disulfide oxidoreductases, also called thioltransferases and best known as glutaredoxins (Grx). These proteins reduce the protein disulfide groups back to their native form [PMID 9571241]. Functional glutaredoxins have been identified in poplar. In vitro assays have confirmed the ability of at least one poplar Grx to can transfer electrons to selected enzymes [PMID 12626113] and GSH and glutathione reductase are added to these reactions to maintain a pool of reduced glutaredoxin [PMID 14675753]. The glutaredoxins, which are oxidized during this process, are reduced back to active form with electrons that are donated by reduced GSH molecules. In this reaction, two molecules of the reduced form GSH are oxidized, condensing into the single molecule glutathione disulfide. The disulfide is reduced back into two individual GSH molecules by the action of the enzyme glutathione reductase. Protein structure determination experiments provide evidence that poplar Grx binds to GSH [PMID 12777768, 17460036]. Another redox cycle involving glutathione, which is found in eukaryotic organisms, is described in glutathione-peroxide redox reactions.
